Fe-Mo cofactor biosynthesis in Microbispora cellulosiformans

Class: Cofactor biosynthesis. Proteins placed by automatic annotation (unreviewed entries).

Other members. Genes: F5972_10670 (A0A5J5K6T3)
